EMBL GEMs Acinetobacter harbinensis HITLi 7: Glycine and Serine Metabolism
Organism: Acinetobacter harbinensis HITLi 7
6 reactions and 8 genes.
The model file names no subsystems; reactions are grouped by the subsystem or pathway that their identifiers have in BiGG, VMH, KEGG or MetaCyc, so a group may be only a fragment of its pathway.

reaction | equation | compartment | EC | gene rule | PMID
PGCD: Phosphoglycerate dehydrogenase | 3-Phospho-D-glycerate + NAD+ => 3-Phosphohydroxypyruvate + H+ + NADH | cytosol | 1.1.1.95 | WP_039619928.1 | -
PSERT: Phosphoserine transaminase | 3-Phosphohydroxypyruvate + L-Glutamate => 2-Oxoglutarate + O-Phospho-L-serine | cytosol | 2.6.1.52 | WP_039623132.1 | -
PSP_L: Phosphoserine phosphatase (L-serine) | H2O + O-Phospho-L-serine => Phosphate + L-Serine | cytosol | 3.1.3.3 | WP_039620299.1 or WP_039620925.1 or WP_039621997.1 or WP_039622733.1 | -
GHMT2r: Glycine hydroxymethyltransferase, reversible | L-Serine + 5,6,7,8-Tetrahydrofolate <=> Glycine + H2O + 5,10-Methylenetetrahydrofolate | cytosol | 2.1.2.1 | WP_039621785.1 | -
GLYAT: Glycine C-acetyltransferase | Acetyl-CoA + Glycine <=> L-2-Amino-3-oxobutanoate + CoA | cytosol | 2.3.1.37 | - | -
SERD_L: L-serine deaminase | L-Serine => Ammonium + Pyruvate | cytosol | 4.3.1.19 | WP_039622084.1 | -

Genes: WP_039621785.1, WP_039619928.1, WP_039623132.1, WP_039620299.1, WP_039620925.1, WP_039621997.1, WP_039622733.1, WP_039622084.1